Pathway: Proteasome - Histoplasma mississippiense
KEGG pathway aje03050
Organism: Histoplasma mississippiense (Eukaryotes > Fungi > Ascomycetes > Eurotiomycetes)
Derived from the reference map by orthology, which does not show that the pathway is active here.
Class: Genetic Information Processing > Folding, sorting and degradation

The proteasome is a protein-destroying apparatus involved in many essential cellular functions, such as regulation of cell cycle, cell differentiation, signal transduction pathways, antigen processing for appropriate immune responses, stress signaling, inflammatory responses, and apoptosis. It is capable of degrading a variety of cellular proteins in a rapid and timely fashion and most substrate proteins are modified by ubiquitin before their degradation by the proteasome. The proteasome is a large protein complex consisting of a proteolytic core called the 20S particle and ancillary factors that regulate its activity in various ways. The most common form is the 26S proteasome containing one 20S core particle and two 19S regulatory particles that enable the proteasome to degrade ubiquitinated proteins by an ATP-dependent mechanism. Another form is the immunoproteasome containing two 11S regulatory particles, PA28 alpha and PA28 beta, which are induced by interferon gamma under the conditions of intensified immune response. Other regulatory particles include PA28 gamma and PA200. Although PA28 gamma also belongs to a family of activators of the 20S proteasome, it is localized within the nucleus and forms a homoheptamer. PA28 gamma has been implicated in the regulation of cell cycle progression and apoptosis. PA200 has been identified as a large nuclear protein that stimulates proteasomal hydrolysis of peptides.

Genes:
HCAG_01246: similar to regulatory particle mon-ATPase subunit 3 [K03033]
HCAG_01225: hypothetical protein [K03035]
HCAG_02442: 26S proteasome non-ATPase regulatory subunit 11 [K03036]
HCAG_05680: hypothetical protein [K03037]
HCAG_09105: 26S proteasome regulatory subunit rpn8 [K03038]
HCAG_05247: hypothetical protein [K03039]
HCAG_04516: similar to proteasome regulatory particle subunit RpnK [K03030]
HCAG_04347: hypothetical protein [K03031]
HCAG_03400: hypothetical protein [K10881]
HCAG_00247: similar to multiubiquitin binding protein S5a [K03029]
HCAG_02666: 26S proteasome regulatory subunit rpn-1 [K03028]
HCAG_06228: similar to 26S proteasome subunit [K03032]
HCAG_01794: hypothetical protein [K06691]
HCAG_06316: proteasome-activating nucleotidase [K03061]
HCAG_02901: 26S protease regulatory subunit 4 [K03062]
HCAG_07682: 26S protease regulatory subunit 8 [K03066]
HCAG_04181: 26S protease regulatory subunit S10B [K03064]
HCAG_00069: 26S protease regulatory subunit 6A [K03065]
HCAG_00039: 26S protease regulatory subunit 6B [K03063]
HCAG_01586: hypothetical protein [K06699]
HCAG_00053: proteasome component C7-alpha [K02730; EC 3.4.25.1]
HCAG_03939: proteasome component Pre8 [K02726; EC 3.4.25.1]
HCAG_05739: proteasome component Y13 [K02728; EC 3.4.25.1]
HCAG_00347: proteasome component PRE6 [K02731; EC 3.4.25.1]
HCAG_07121: proteasome component PUP2 [K02729; EC 3.4.25.1]
HCAG_08215: proteasome component PRE5 [K02725; EC 3.4.25.1]
HCAG_04090: proteasome component C1 [K02727; EC 3.4.25.1]
HCAG_06342: proteasome component PRE3 precursor [K02738; EC 3.4.25.1]
HCAG_03737: proteasome component Pup1 [K02739; EC 3.4.25.1]
HCAG_04190: proteasome component PUP3 [K02735; EC 3.4.25.1]
HCAG_04198: proteasome component Pre1 [K02734; EC 3.4.25.1]
HCAG_05910: proteasome component PRE2 precursor [K02737; EC 3.4.25.1]
HCAG_04101: proteasome component C5 [K02732; EC 3.4.25.1]
HCAG_04107: proteasome component Pre4 [K02736; EC 3.4.25.1]
HCAG_00951: hypothetical protein [K11599]
